Oteseconazole Action Pathway (SMP0125830, PW127398)

Organism: Homo sapiens
Category: Metabolite Pathway / Drug Action

Summary:
Oteseconazole is an azole antifungal used to prevent recurrent vulvovaginal candidiasis in females who are not of reproductive potential. By binding and inhibiting CYP51, oteseconazole is active against most microorganisms associated with recurrent vulvovaginal candidiasis (RVVC). Oteseconazole has demonstrated activity against Candida albicans, Candida glabrata, Candida krusei, Candida parapsilosis, Candida tropicalis, Candida lusitaniae and Candida dubliniensis. Unlike previous-generation azole antifungals, oteseconazole has a high selectivity for CYP51 and little interaction with human cytochrome P450s. Oteseconazole inhibits the enzyme lanosterol 14-alpha demethylase. Lanosterol 14-alpha demethylase is the enzyme that catalyzes the synthesis of 4,4'-dimethyl cholesta-8,14,24-triene-3-beta-ol from lanosterol. With this enzyme inhibited ergosterol synthesis cannot occur which causes a significant low concentration of ergosterol in the fungal cell. Ergosterol is essential in maintaining membrane integrity in fungi. Without ergosterol, the fungus cell cannot synthesize membranes thereby increasing fluidity and preventing growth of new cells. This leads to cell lysis which causes it to collapse and die.Because of its ability to bind and inhibit CYP51, oteseconazole is active against most microorganisms associated with recurrent vulvovaginal candidiasis (RVVC). Besides blocking the formation of ergosterol, oteseconazole also promotes the accumulation of 14-methylated sterols that lead to fungal cell death.

Reactions among these elements:
1. Lanosterol + 3 Oxygen + 3 NADPH => 4,4-Dimethylcholesta-8,14,24-trienol + Formic acid + 3 NADP + 4 Water; catalysed by Lanosterol 14-alpha demethylase (CYP51A1)

Proteins:
Lanosterol 14-alpha demethylase (CYP51A1, Q16850)

Compounds and other labels in the diagram:
4,4-Dimethylcholesta-8,14,24-trienol; Ergosterol; Formic acid; Hydrogen Ion; Lanosterol; NADP; NADPH; Oxygen; Water

References:
PMID 31068906, PMID 32818963, PMID 34783586, PMID 27820668, PMID 29126136